A KEGG organism pathway
Organism: Capra hircus (goat) (Eukaryotes > Animals > Mammals > Artiodactyla)
Derived from the reference map by orthology, which does not show that the pathway is active here.

Interactions and regulation (reference wiring, genes placed by orthology)
- Key: -> activation, -| inhibition, => induced expression, =| repressed expression, --- binding, -+- dissociation, ..> indirect effect, -/- lost interaction, ... state change.
- LAMA1/LAMA2 --- DAG1
- DAG1 --- DAG1
- DAG1 --- DMD (missing interaction)
- DAG1 --- the complex of SGCD + SGCG/SGCZ + SGCB + SGCA/SGCE
- DMD --- ACTG1/ACTB (missing interaction)
- CD55 -> FYN; ABL1/ABL2 (indirect effect)
- FYN -> CAV1 (phosphorylation)
- ABL1/ABL2 -> RAC1/RAC2/RAC3
- SSPN --- the complex of SGCD + SGCG/SGCZ + SGCB + SGCA/SGCE
- CAV3 --- NOS1
- NOS1 --- the complex of SNTA1/SNTB1/SNTB2 + DTNA + DMD
- CD40LG -> CD40
- CD80/CD86 -> CD28
- ICAM1 -> ITGAL/ITGB2
- CASP8 -> BID
- BID -> 102173997 [CYC]/106501717 [CYC] (indirect effect)
- 102173997 [CYC]/106501717 [CYC] -> CASP9
- CASP9 -> CASP3

Genes
- CASP3 (102177031): caspase-3 [K02187; EC 3.4.22.56]
- CD40 (102183249): tumor necrosis factor receptor superfamily member 5 isoform X1 [K03160]
- CD40LG (102172335): CD40 ligand [K03161]
- EIF4G2 (102168559): translation initiation factor 4G [K03260]
- EIF4G1 (102183267): translation initiation factor 4G [K03260]
- EIF4G3 (102190003): translation initiation factor 4G [K03260]
- CD55 (102186326): complement decay-accelerating factor isoform X1 [K04006]
- RAC1 (102173438): ras-related C3 botulinum toxin substrate 1 isoform X1 [K04392]
- CASP8 (102169919): caspase-8 isoform X1 [K04398; EC 3.4.22.61]
- CASP9 (102174681): caspase-9 [K04399; EC 3.4.22.62]
- CCND1 (102169650): G1/S-specific cyclin-D1 [K04503]
- BID (102176106): BH3-interacting domain death agonist [K04726]
- CD80 (102168389): T-lymphocyte activation antigen CD80 [K05412]
- CD86 (102184760): T-lymphocyte activation antigen CD86 isoform X2 [K05413]
- LAMA1 (102176003): laminin subunit alpha-1 isoform X1 [K05637]
- LAMA2 (102187050): laminin subunit alpha-2 isoform X1 [K05637]
- ACTG1 (100860883): actin, cytoplasmic 2 [K05692]
- ACTB (102179831): actin, cytoplasmic 1 [K05692]
- FYN (102179673): tyrosine-protein kinase Fyn isoform X1 [K05703; EC 2.7.10.2]
- ITGAL (102172115): integrin alpha-L precursor [K05718]
- DAG1 (102178403): dystroglycan 1 [K06265]
- CAV1 (100860749): caveolin-1 isoform X1 [K06278]
- ITGB2 (100861185): integrin beta-2 precursor [K06464]
- CD28 (102179142): CD28 antigen [K06470]
- ICAM1 (102181113): intercellular adhesion molecule 1 [K06490]
- ABL1 (102184349): tyrosine-protein kinase ABL1 isoform X1 [K06619; EC 2.7.10.2]
- 102168905: MHC class I antigen [K06751]
- 102169753: MHC class I antigen [K06751]
- 102170045: MHC class I antigen [K06751]
- 102171703: MHC class I antigen [K06751]
- 102172138: MHC class I antigen [K06751]
- 102175817: MHC class I antigen [K06751]
- 102176782: MHC class I antigen [K06751]
- 102180584: MHC class I antigen [K06751]
- 102181202: MHC class I antigen [K06751]
- 102181347: MHC class I antigen [K06751]
- 102183314: MHC class I antigen [K06751]
- 102185917: MHC class I antigen [K06751]
- 102188814: MHC class I antigen [K06751]
- 108633459: MHC class I antigen [K06751]
- 108633460: MHC class I antigen [K06751]
- 108633505: MHC class I antigen [K06751]
- CAHI-DQA2 (100860813): MHC class II antigen [K06752]
- 102179937: MHC class II antigen [K06752]
- 102180664: MHC class II antigen [K06752]
- 102186442: MHC class II antigen [K06752]
- 102186727: MHC class II antigen [K06752]
- 102187356: MHC class II antigen [K06752]
- 102187998: MHC class II antigen [K06752]
- 102188267: MHC class II antigen [K06752]
- 102188986: MHC class II antigen [K06752]
- 102189356: MHC class II antigen [K06752]
- 102190745: MHC class II antigen [K06752]
- 106503481: MHC class II antigen [K06752]
- CXADR (102180699): coxsackievirus and adenovirus receptor [K06788]
- PRF1 (102171130): perforin-1 [K07818]
- RAC2 (102178149): ras-related C3 botulinum toxin substrate 2 [K07860]
- RAC3 (102178569): ras-related C3 botulinum toxin substrate 3 isoform X1 [K07861]
- 102173997: cytochrome c [K08738]
- 106501717: cytochrome c [K08738]
- ABL2 (102186140): Abelson tyrosine-protein kinase 2 isoform X3 [K08887; EC 2.7.10.2]
- DMD (102168618): dystrophin [K10366]
- SGCD (102174655): delta-sarcoglycan [K12563]
- SGCG (102169305): gamma-sarcoglycan [K12564]
- SGCA (102184468): alpha-sarcoglycan [K12565]
- SGCB (102169269): beta-sarcoglycan [K12566]
- CAV3 (102189719): caveolin-3 [K12959]
- NOS1 (102185490): nitric oxide synthase, brain [K13240; EC 1.14.13.39]
- 102181869: myosin-7 [K17751]
- 106502520: myosin-6 [K17751]
- SSPN (102171222): sarcospan [K22194]
- SNTA1 (102172170): alpha-syntrophin [K24063]
- SNTB1 (102178375): beta-syntrophin [K24064]
- SNTB2 (102182339): beta-syntrophin [K24064]
- DTNA (102177114): dystrobrevin alpha [K26998]
- SGCE (102187186): epsilon-sarcoglycan [K27061]
- SGCZ (102172034): zeta-sarcoglycan [K27062]

This pathway is Viral myocarditis - Capra hircus (goat).
KEGG pathway chx05416
Class: Human Diseases > Cardiovascular disease

Myocarditis is a cardiac disease associated with inflammation and injury of the myocardium. It results from various etiologies, both noninfectious and infectious, but coxsackievirus B3 (CVB3) is still considered the dominant etiological agent. Myocarditis may be caused by direct cytopathic effects of virus, a pathologic immune response to persistent virus, or autoimmunity triggered by the viral infection. The virus enters the myocyte through internalization of the coxsackie-adenoviral receptor (CAR) and its coreceptor, decay-accelerating factor (DAF). Viral proteases cleave various proteins in the host cell. One example is viral protease 2A, which cleaves eukaryote initiation factor 4G (eIF4G) and the dystrophin protein, resulting in a complete shutdown of cap-dependent RNA translation and cytoskeletal destruction in infected cardiomyocytes, respectively. CVB3 also cleaves the member of the Bcl-2 family Bid, leading to apoptosis. CVB3 infection also induces the cleavage of cyclin D protein through a proteasome-dependent pathway, leading to the host cell-growth arrest. Viral infection and necrosis of myocytes may lead to the release of intracellular antigens, resulting in activation of self-reactive T cells. CVB infection is a significant cause of dilated cardiomyopathy (DCM) as well as myocarditis. Epidemiologically, myocarditis underlies a significant portion of patients with DCM.
